# Phocoenobacter skyensis 95A1

Carbohydrate-active enzymes of this genome, by CAZy family (locus or protein name [GenBank protein]).
Taxonomy ID: 97481
Lineage: cellular organisms; Bacteria; Pseudomonadati; Pseudomonadota; Gammaproteobacteria; Pasteurellales; Pasteurellaceae; Phocoenobacter
Glycoside Hydrolases (GH) in 13 proteins; GlycosylTransferases (GT) in 21 proteins; Carbohydrate Esterases (CE) in 2 proteins; Carbohydrate-Binding Modules (CBM) in 4 proteins

GH1 (1): A6B44_09205 [QLB23370.1]
GH2 (1): A6B44_00370 [QLB21752.1]
GH3 (1): A6B44_06685 [QLB22909.1]
GH4 (1): A6B44_02435 [QLB22112.1]
GH23 (1): A6B44_09400 [QLB23406.1]
GH24 (2): A6B44_09005 [QLB23714.1]; A6B44_05050 [QLB22606.1]
GH29 (1): A6B44_02890 [QLB22199.1]
GH77 (1): A6B44_02405 [QLB23655.1]
GH102 (1): A6B44_04390 [QLB22480.1]
GH103 (1): A6B44_03205 [QLB22260.1]
GHnc (1): A6B44_08360 [QLB23216.1]
GT2 (2): A6B44_08330 [QLB23212.1]; A6B44_01500 [QLB21946.1]
GT4 (4): A6B44_03080 [QLB22235.1]; A6B44_08675 [QLB23273.1]; A6B44_01495 [QLB21945.1]; A6B44_03090 [QLB22237.1]
GT9 (3): A6B44_10550 [QLB23610.1]; A6B44_01550 [QLB21956.1]; A6B44_10555 [QLB23611.1]
GT19 (1): A6B44_09225 [QLB23374.1]
GT25 (1): A6B44_00745 (fragment) [QLB21815.1]
GT28 (1): A6B44_07395 [QLB23033.1]
GT30 (1): A6B44_02655 [QLB22156.1]
GT32 (1): A6B44_10250 [QLB23553.1]
GT35 (1): A6B44_01330 [QLB21914.1]
GT41 (1): A6B44_04455 [QLB23675.1]
GT51 (2): A6B44_08070 [QLB23161.1]; A6B44_05890 [QLB22765.1]
GT119 (2): A6B44_07400 [QLB23034.1]; A6B44_10070 [QLB23524.1]
GT121 (1): A6B44_02660 [QLB22157.1]
CE9 (1): A6B44_09965 [QLB23507.1]
CE11 (1): A6B44_07365 [QLB23028.1]
CBM48+GH13 (1): A6B44_10700 [QLB23636.1]
CBM50 (3): A6B44_07625 [QLB23705.1]; A6B44_08480 [QLB23235.1]; A6B44_08475 [QLB23710.1]